EMBL GEMs Psychroflexus sediminis DSM 19803: Aromatic Compound degradation
Organism: Psychroflexus sediminis DSM 19803
9 reactions and 1 gene.
The model file names no subsystems; reactions are grouped by the subsystem or pathway that their identifiers have in BiGG, VMH, KEGG or MetaCyc, so a group may be only a fragment of its pathway.

1. Benzoate CoA ligase, EC 6.2.1.25
   ATP + CoA + 4 H+ + Benzoate → AMP + Diphosphate + Benzoyl-CoA  (cytosol)

2. Succinyl:benzoate CoA transferase
   4 H+ + Succinyl-CoA + Benzoate ⇌ Succinate + Benzoyl-CoA  (cytosol)
   Genes: WP_093368540.1

3. Benzylsuccinate CoA-transferase, EC 2.8.3.15
   Succinyl-CoA + Benzylsuccinate ⇌ Succinate + Benzylsuccinyl-CoA  (cytosol)

4. Succinyl:4-hydroxybenzoate CoA transferase
   4-Hydroxybenzoate + Succinyl-CoA ⇌ Succinate + 4 hydroxybenoyl CoA  (cytosol)
   Genes: WP_093368540.1

5. 4-hydroxybenzoate--coenzyme A ligase, EC 6.2.1.27
   4-Hydroxybenzoate + ATP + CoA → AMP + Diphosphate + 4 hydroxybenoyl CoA  (cytosol)

6. Benzylsuccinyl-CoA dehydrogenase
   FADH2 + E-Phenylitaconyl-CoA → FAD + Benzylsuccinyl-CoA  (cytosol)

7. Benzylsuccinate synthase, EC 4.1.99.11
   Fumarate + Toluene ⇌ Benzylsuccinate  (cytosol)

8. Phenylitaconyl-CoA hydratase, EC 4.2.1.-
   H2O + E-Phenylitaconyl-CoA ⇌ (Hydroxymethylphenyl)succinyl-CoA  (cytosol)

9. 2-[hydroxy(phenyl)methyl]-succinyl-CoA dehydrogenase
   NAD+ + (Hydroxymethylphenyl)succinyl-CoA ⇌ H+ + NADH + O-Succinylbenzoyl-CoA  (cytosol)